Reis-Bucklers corneal dystrophy
Mus musculus, Rat Genome Database disease ontology annotations

An epithelial-stromal TGFBI dystrophy that is characterized by recurrent erosions and irregular geographic opacification located in the cornea, proteinaceous deposits in the anterior stroma and subepithelium, and progressive early vision loss, and has material basis in heterozygous mutation of transforming growth factor beta-induced gene located in chromosome 5q31.1, which encodes keratoepithelin. Abnormalities lead to increased protein deposition and disruption especially of Bowman's membrane of the cornea.

Identifier: DOID:0060453
Synonyms: anterior limiting membrane dystrophy type I; CDB1; CDRB; corneal dystrophy of Bowman layer, type 1; corneal dystrophy of Bowman layer, type I; corneal dystrophy, Reis-Bucklers type
Parent terms: is a epithelial-stromal TGFBI dystrophy
Evidence codes: ISO sequence orthology

Genes annotated directly (1):
- Tgfbi (transforming growth factor, beta induced): ISO from CTD; ISO from OMIM; ISO from ClinVar PMID:10798644
